A KEGG organism pathway
Organism: Fusobacterium nucleatum subsp. nucleatum ATCC 25586 (Prokaryotes > Bacteria > Fusobacteriota > Fusobacterium)
Genes are placed on KEGG's reference pathway by orthology. The organism may not use every step.

[Reaction sequence 1 (genes listed for only part of it)]
Step 1: 5-Phospho-alpha-D-ribose 1-diphosphate + L-Glutamine => 5-Phosphoribosylamine. 5-Phosphoribosylamine + Diphosphate + L-Glutamate <=> L-Glutamine + 5-Phospho-alpha-D-ribose 1-diphosphate + H2O (R01072, EC 2.4.2.14). Catalysed by amidophosphoribosyltransferase: FN0987.
Step 2: 5-Phosphoribosylamine => 5'-Phosphoribosylglycinamide. ATP + 5-Phosphoribosylamine + Glycine <=> ADP + Orthophosphate + 5'-Phosphoribosylglycinamide (R04144, EC 6.3.4.13). Catalysed by phosphoribosylamine---glycine ligase: FN0981.
Step 3: 5'-Phosphoribosylglycinamide => 5'-Phosphoribosyl-N-formylglycinamide. 10-Formyltetrahydrofolate + 5'-Phosphoribosylglycinamide <=> Tetrahydrofolate + 5'-Phosphoribosyl-N-formylglycinamide (R04325, EC 2.1.2.2). Catalysed by phosphoribosylglycinamide formyltransferase 1: FN0985.
Step 4: 5'-Phosphoribosyl-N-formylglycinamide => 2-(Formamido)-N1-(5'-phosphoribosyl)acetamidine. ATP + 5'-Phosphoribosyl-N-formylglycinamide + L-Glutamine + H2O <=> ADP + Orthophosphate + 2-(Formamido)-N1-(5'-phosphoribosyl)acetamidine + L-Glutamate (R04463, EC 6.3.5.3). Catalysed by phosphoribosylformylglycinamidine synthase: FN0990.
Step 5: 2-(Formamido)-N1-(5'-phosphoribosyl)acetamidine => Aminoimidazole ribotide. ATP + 2-(Formamido)-N1-(5'-phosphoribosyl)acetamidine <=> ADP + Orthophosphate + Aminoimidazole ribotide (R04208, EC 6.3.3.1). Catalysed by phosphoribosylformylglycinamidine cyclo-ligase: FN0986.
Step 6: Aminoimidazole ribotide => 5-Carboxyamino-1-(5-phospho-D-ribosyl)imidazole. Reaction R07404. No gene is listed for this step.
Step 7: 5-Carboxyamino-1-(5-phospho-D-ribosyl)imidazole <=> 1-(5-Phospho-D-ribosyl)-5-amino-4-imidazolecarboxylate (R07405, EC 5.4.99.18). Catalysed by 5-(carboxyamino)imidazole ribonucleotide mutase: FN0989.
Step 8: 1-(5-Phospho-D-ribosyl)-5-amino-4-imidazolecarboxylate <=> 1-(5'-Phosphoribosyl)-5-amino-4-(N-succinocarboxamide)-imidazole. ATP + 1-(5-Phospho-D-ribosyl)-5-amino-4-imidazolecarboxylate + L-Aspartate <=> ADP + Orthophosphate + 1-(5'-Phosphoribosyl)-5-amino-4-(N-succinocarboxamide)-imidazole (R04591, EC 6.3.2.6). Catalysed by phosphoribosylaminoimidazole-succinocarboxamide synthase: FN0988.
Step 9: 1-(5'-Phosphoribosyl)-5-amino-4-(N-succinocarboxamide)-imidazole <=> 1-(5'-Phosphoribosyl)-5-amino-4-imidazolecarboxamide. 1-(5'-Phosphoribosyl)-5-amino-4-(N-succinocarboxamide)-imidazole <=> Fumarate + 1-(5'-Phosphoribosyl)-5-amino-4-imidazolecarboxamide (R04559, EC 4.3.2.2). Catalysed by adenylosuccinate lyase: FN0368.
Step 10: 1-(5'-Phosphoribosyl)-5-amino-4-imidazolecarboxamide => 1-(5'-Phosphoribosyl)-5-formamido-4-imidazolecarboxamide. 10-Formyltetrahydrofolate + 1-(5'-Phosphoribosyl)-5-amino-4-imidazolecarboxamide <=> Tetrahydrofolate + 1-(5'-Phosphoribosyl)-5-formamido-4-imidazolecarboxamide (R04560, EC 2.1.2.3). Catalysed by phosphoribosylaminoimidazolecarboxamide formyltransferase / IMP cyclohydrolase: FN0982.
Step 11: 1-(5'-Phosphoribosyl)-5-formamido-4-imidazolecarboxamide <=> IMP. IMP + H2O <=> 1-(5'-Phosphoribosyl)-5-formamido-4-imidazolecarboxamide (R01127, EC 3.5.4.10). Catalysed by phosphoribosylaminoimidazolecarboxamide formyltransferase / IMP cyclohydrolase: FN0982.

[Reaction sequence 2 (genes listed for only part of it)]
Step 1: IMP => Xanthosine 5'-phosphate. IMP + NAD+ + H2O <=> Xanthosine 5'-phosphate + NADH + H+ (R01130, EC 1.1.1.205). Catalysed by IMP dehydrogenase: FN1231.
Step 2: Xanthosine 5'-phosphate => GMP. ATP + Xanthosine 5'-phosphate + Ammonia <=> AMP + Diphosphate + GMP (R01230, EC 6.3.5.2). Catalysed by GMP synthase (glutamine-hydrolysing): FN1444. Alternatively: ATP + Xanthosine 5'-phosphate + L-Glutamine + H2O <=> AMP + Diphosphate + GMP + L-Glutamate (R01231, EC 6.3.5.2). Catalysed by GMP synthase (glutamine-hydrolysing): FN1444.
Step 3: GMP <=> GDP. ATP + GMP <=> ADP + GDP (R00332, EC 2.7.4.8). Catalysed by guanylate kinase: FN2033.
Step 4: GDP <=> GTP. Reaction R00330. No gene is listed for this step.

[Reaction sequence 3 (genes listed for only part of it)]
Step 1: IMP => N6-(1,2-Dicarboxyethyl)-AMP. GTP + IMP + L-Aspartate <=> GDP + Orthophosphate + N6-(1,2-Dicarboxyethyl)-AMP (R01135, EC 6.3.4.4). Catalysed by adenylosuccinate synthase: FN1605.
Step 2: N6-(1,2-Dicarboxyethyl)-AMP => AMP. N6-(1,2-Dicarboxyethyl)-AMP <=> Fumarate + AMP (R01083, EC 4.3.2.2). Catalysed by adenylosuccinate lyase: FN0368.
Step 3: AMP <=> ADP. ATP + AMP <=> 2 ADP (R00127, EC 2.7.4.3). Catalysed by adenylate kinase: FN1298.
Step 4: ADP <=> ATP. Reaction R00331. No gene is listed for this step.

[Further reactions]
Adenosine => Inosine. Adenosine + H2O <=> Inosine + Ammonia (R01560, EC 3.5.4.4). Catalysed by purine-nucleoside/S-methyl-5'-thioadenosine phosphorylase / adenosine deaminase: FN1561.
Inosine <=> Hypoxanthine. Inosine + Orthophosphate <=> Hypoxanthine + alpha-D-Ribose 1-phosphate (R01863, EC 2.4.2.1). Catalysed by purine-nucleoside phosphorylase: FN0435; purine-nucleoside/S-methyl-5'-thioadenosine phosphorylase / adenosine deaminase: FN1561.
Guanosine <=> Guanine. Guanosine + Orthophosphate <=> Guanine + alpha-D-Ribose 1-phosphate (R02147, EC 2.4.2.1). Catalysed by purine-nucleoside phosphorylase: FN0435; purine-nucleoside/S-methyl-5'-thioadenosine phosphorylase / adenosine deaminase: FN1561.
D-Ribose 5-phosphate => 5-Phospho-alpha-D-ribose 1-diphosphate. ATP + D-Ribose 5-phosphate <=> AMP + 5-Phospho-alpha-D-ribose 1-diphosphate (R01049, EC 2.7.6.1). Catalysed by ribose-phosphate pyrophosphokinase: FN1992.
1-(5'-Phosphoribosyl)-5-amino-4-imidazolecarboxamide <=> 5-Amino-4-imidazolecarboxyamide. 1-(5'-Phosphoribosyl)-5-amino-4-imidazolecarboxamide + Diphosphate <=> 5-Amino-4-imidazolecarboxyamide + 5-Phospho-alpha-D-ribose 1-diphosphate (R04378, EC 2.4.2.7). Catalysed by adenine phosphoribosyltransferase: FN1483, FN2073.
Hypoxanthine => IMP. IMP + Diphosphate <=> Hypoxanthine + 5-Phospho-alpha-D-ribose 1-diphosphate (R01132, EC 2.4.2.8). Catalysed by hypoxanthine phosphoribosyltransferase: FN0288.
Adenine <=> Deoxyadenosine. Deoxyadenosine + Orthophosphate <=> Adenine + 2-Deoxy-D-ribose 1-phosphate (R02557, EC 2.4.2.1). Catalysed by purine-nucleoside phosphorylase: FN0435.
dAMP <=> dADP. ATP + dAMP <=> ADP + dADP (R01547, EC 2.7.4.3). Catalysed by adenylate kinase: FN1298.
Deoxyinosine <=> Hypoxanthine. Deoxyinosine + Orthophosphate <=> Hypoxanthine + 2-Deoxy-D-ribose 1-phosphate (R02748, EC 2.4.2.1). Catalysed by purine-nucleoside phosphorylase: FN0435.
AMP <=> Adenine. AMP + Diphosphate <=> Adenine + 5-Phospho-alpha-D-ribose 1-diphosphate (R00190, EC 2.4.2.7). Catalysed by adenine phosphoribosyltransferase: FN1483, FN2073.
Adenosine <=> Adenine. Adenosine + Orthophosphate <=> Adenine + alpha-D-Ribose 1-phosphate (R01561, EC 2.4.2.1). Catalysed by purine-nucleoside phosphorylase: FN0435; purine-nucleoside/S-methyl-5'-thioadenosine phosphorylase / adenosine deaminase: FN1561.
Xanthine => Xanthosine 5'-phosphate. Xanthosine 5'-phosphate + Diphosphate <=> Xanthine + 5-Phospho-alpha-D-ribose 1-diphosphate (R02142, EC 2.4.2.8). Catalysed by hypoxanthine phosphoribosyltransferase: FN0288.
Xanthosine <=> Xanthine. Xanthosine + Orthophosphate <=> Xanthine + alpha-D-Ribose 1-phosphate (R02297, EC 2.4.2.1). Catalysed by purine-nucleoside phosphorylase: FN0435.
ADP => dADP. dADP + Thioredoxin disulfide + H2O <=> Thioredoxin + ADP (R02017, EC 1.17.4.1). Catalysed by ribonucleoside-diphosphate reductase alpha chain: FN0102; ribonucleoside-diphosphate reductase beta chain: FN0103.
ATP => dATP. ATP + Formate <=> dATP + CO2 + H2O (R11634, EC 1.1.98.6). Catalysed by ribonucleoside-triphosphate reductase (formate): FN0311.
Guanine => GMP. GMP + Diphosphate <=> Guanine + 5-Phospho-alpha-D-ribose 1-diphosphate (R01229, EC 2.4.2.8). Catalysed by hypoxanthine phosphoribosyltransferase: FN0288.
GDP => dGDP. dGDP + Thioredoxin disulfide + H2O <=> GDP + Thioredoxin (R02019, EC 1.17.4.1). Catalysed by ribonucleoside-diphosphate reductase alpha chain: FN0102; ribonucleoside-diphosphate reductase beta chain: FN0103.
dGMP <=> dGDP. ATP + dGMP <=> ADP + dGDP (R02090, EC 2.7.4.8). Catalysed by guanylate kinase: FN2033.
N6-Succino-2-amino-2'-deoxyadenylate => dZMP. N6-Succino-2-amino-2'-deoxyadenylate <=> dZMP + Fumarate (R12851, EC 4.3.2.2). Catalysed by adenylosuccinate lyase: FN0368.
dZMP => dZDP. dZMP + ATP <=> dZDP + ADP (R12852, EC 2.7.4.8). Catalysed by guanylate kinase: FN2033.
Deoxyguanosine <=> Guanine. Deoxyguanosine + Orthophosphate <=> Guanine + 2-Deoxy-D-ribose 1-phosphate (R01969, EC 2.4.2.1). Catalysed by purine-nucleoside phosphorylase: FN0435.
GTP => Guanosine 3'-diphosphate 5'-triphosphate. ATP + GTP <=> AMP + Guanosine 3'-diphosphate 5'-triphosphate (R00429, EC 2.7.6.5). Catalysed by GTP diphosphokinase / guanosine-3',5'-bis(diphosphate) 3'-diphosphatase: FN1482; GTP pyrophosphokinase: FN0926.
Guanosine 3'-diphosphate 5'-triphosphate <=> Guanosine 3',5'-bis(diphosphate). Guanosine 3'-diphosphate 5'-triphosphate + H2O <=> Guanosine 3',5'-bis(diphosphate) + Orthophosphate (R03409, EC 3.6.1.11, 3.6.1.40). Catalysed by exopolyphosphatase / guanosine-5'-triphosphate,3'-diphosphate pyrophosphatase: FN0871.
Guanosine 3',5'-bis(diphosphate) <=> GDP. Guanosine 3',5'-bis(diphosphate) + H2O <=> GDP + Diphosphate (R00336, EC 3.1.7.2). Catalysed by GTP diphosphokinase / guanosine-3',5'-bis(diphosphate) 3'-diphosphatase: FN1482.
GTP => dGTP. GTP + Formate <=> dGTP + CO2 + H2O (R11633, EC 1.1.98.6). Catalysed by ribonucleoside-triphosphate reductase (formate): FN0311.
ADP-ribose => D-Ribose 5-phosphate. ADP-ribose + H2O <=> AMP + D-Ribose 5-phosphate (R01054, EC 3.6.1.13, 3.6.1.-). Catalysed by ADP-ribose diphosphatase: FN0874.
alpha-D-Ribose 1-phosphate <=> D-Ribose 5-phosphate (R01057, EC 5.4.2.2). Catalysed by phosphoglucomutase: FN0559.
2',3'-Cyclic AMP => 3'-AMP. 2',3'-Cyclic AMP + H2O <=> 3'-AMP (R03537, EC 3.1.4.16). Catalysed by 2',3'-cyclic-nucleotide 2'-phosphodiesterase: FN1609.
2',3'-Cyclic GMP => Guanosine 3'-phosphate. 2',3'-Cyclic GMP + H2O <=> Guanosine 3'-phosphate (R05135, EC 3.1.4.16). Catalysed by 2',3'-cyclic-nucleotide 2'-phosphodiesterase: FN1609.

This pathway is Purine metabolism - Fusobacterium nucleatum subsp. nucleatum ATCC 25586.
KEGG pathway fnu00230
Class: Metabolism > Nucleotide metabolism

[Modules complete in this genome]
PRPP biosynthesis, ribose-5P => PRPP (M00005)
